Organism: Aminomonas paucivorans DSM 12260. Proteins placed by automatic annotation (unreviewed entries).

Member: tRNA (guanine(46)-N(7))-methyltransferase (EC 2.1.1.33). Genes: trmB (Apau_1222, E3CYB5)
  guanosine(46) in tRNA + S-adenosyl-L-methionine = N(7)-methylguanosine(46) in tRNA + S-adenosyl-L-homocysteine [RHEA:42708]

Pathway: N(7)-methylguanine-tRNA biosynthesis (trna modification) in Aminomonas paucivorans DSM 12260.
